Clusters of the STRING functional association network
Organism: Monodelphis domestica

Mixed, incl. KHDRBS, Qua1 domain, and Oxysterol-binding protein, conserved site: LRRC7, KHDRBS3, SH3RF1, NSRP1, IFRD2, LOC100617074, OSBPL11, OSBPL10, KHDRBS2, OSBPL9, PFAS
Oxysterol-binding protein, conserved site, and SH3RF1/SH3RF3, fourth SH3 domain: SH3RF1, IFRD2, OSBPL11, OSBPL10, KHDRBS2, OSBPL9
Mixed, incl. Microtubule-associated serine/threonine-protein kinase, catalytic domain, and Urea transporter: MAST3, GLTP, PKHD1L1, SLC22A15, MAST4, ZFYVE27, SLC14A2
Mixed, incl. Phosphatidylinositol transfer protein, and Dullard phosphatase domain, eukaryotic: CTDNEP1, MN1, F7F2K9_MONDO, PITPNA, KLHDC1, F7FEK6_MONDO, CTDSPL2, MGP, CTDSPL, GAS2L1, F6ZVN8_MONDO, LPIN2, F6YV86_MONDO, CTDSP1, PITPNB, AGGF1, CTDSP2, CNEP1R1, PITPNC1, REST, DYM
Phosphatidylinositol transfer protein, and Dullard phosphatase domain, eukaryotic: CTDNEP1, PITPNA, F7FEK6_MONDO, CTDSPL, F6ZVN8_MONDO, LPIN2, CTDSP1, PITPNB, CTDSP2, CNEP1R1, PITPNC1, REST, DYM
CTD small RNA polymerase II polypeptide A phosphatase-like, and Negative regulation of glucocorticoid metabolic process: CTDSPL, CTDSP1, CTDSP2, REST, DYM
Phosphatidylinositol transfer protein: PITPNA, F7FEK6_MONDO, F6ZVN8_MONDO, PITPNB, PITPNC1
Mixed, incl. Polypeptide N-acetylgalactosaminyltransferase activity, and Pleckstrin homology domain 8: GALNT1, OSBPL3, DLGAP4, GALNTL6, GALNT17, GALNT10, GALNT16, GALNT12, F6Q7S7_MONDO, GLIPR1, GSE1, GALNT18, GALNT7-2, CLMP, GALNT13, SEZ6L, ENSMODP00000042932, ECSCR, B4GALNT1, PHTF2, ENSMODP00000046024, EVA1A, ENSMODP00000047593, ZDHHC17, OSBPL6, LRIG2, GALNT7, GALNT9, AGBL5, DNPEP
Polypeptide N-acetylgalactosaminyltransferase activity, and PHTF1/2, N-terminal: GALNT1, DLGAP4, GALNTL6, GALNT17, GALNT10, GALNT16, GALNT12, F6Q7S7_MONDO, GALNT7-2, CLMP, ENSMODP00000042932, ECSCR, B4GALNT1, PHTF2, ENSMODP00000047593, GALNT7, GALNT9
Polypeptide N-acetylgalactosaminyltransferase activity: GALNTL6, GALNT10, GALNT16, GALNT12, GALNT7-2, ENSMODP00000042932, ENSMODP00000047593, GALNT7
HDACs deacetylate histones, and Sin3-type complex: MTA3, ZBTB7A, NYNRIN, SAP30, MBD3, ING2, EMSY, F7CAC4_MONDO, HMG20B, GATAD2A, ARID4A, ZMYM2, ARID4B, GATAD1, PHF21B, MBD2, CDK2AP1, BRMS1L, IRF1, SIN3B, SUDS3, KDM1A, ZNF217, GATAD2B, HDAC1, HDAC2, CHD4, SAP130, PHF12, WDR73, F6WF74_MONDO, PHF21A, SIN3A, CHD3, CDK2AP2, ENSMODP00000045233, MTA1, RCOR3, ENSMODP00000049352, CHD5, FAM60A, RCOR1, ING1, KDM5A, MBD4, ENSMODP00000058288
Mixed, incl. PHTF1/2, N-terminal, and Choline-phosphate cytidylyltransferase activity: DLGAP4, GALNT17, CLMP, ECSCR, PHTF2, GALNT9
HDACs deacetylate histones, and Cyclin-dependent kinase 2-associated protein: MTA3, ZBTB7A, NYNRIN, MBD3, F7CAC4_MONDO, HMG20B, GATAD2A, ZMYM2, PHF21B, MBD2, CDK2AP1, IRF1, KDM1A, ZNF217, GATAD2B, HDAC2, CHD4, WDR73, F6WF74_MONDO, PHF21A, CHD3, CDK2AP2, MTA1, RCOR3, CHD5, RCOR1, MBD4
Mixed, incl. Metamorphosis, and N-acetylgalactosaminyltransferase: GLIPR1, GSE1, GALNT18, GALNT13, SEZ6L, EVA1A, ZDHHC17, OSBPL6, AGBL5, DNPEP
Mixed, incl. Metamorphosis, and Pleckstrin homology domain 8: GSE1, GALNT18, SEZ6L, OSBPL6, DNPEP
Mixed, incl. EVA1 domain, and Venom allergen 5-like: GLIPR1, GALNT13, EVA1A, ZDHHC17, AGBL5
Mixed, incl. NuRD complex, and Cyclin-dependent kinase 2-associated protein: MTA3, NYNRIN, MBD3, F7CAC4_MONDO, GATAD2A, PHF21B, MBD2, CDK2AP1, GATAD2B, CHD4, WDR73, F6WF74_MONDO, CHD3, CDK2AP2, MTA1, CHD5, MBD4
Mixed, incl. Cerebellar degeneration-related protein 2, and PKHA4-7, PH domain: CDR2, PLPP7, OSBPL2, SP2, PLEKHA6
NuRD complex, and Methyl-CpG binding protein 2/3, C-terminal domain: MTA3, MBD3, F7CAC4_MONDO, GATAD2A, MBD2, CDK2AP1, GATAD2B, CHD4, CHD3, MTA1, CHD5
Mixed, incl. Mitoguardin, and Neurabin-like family: MIGA2, MIGA1, PPP1R9B, SAMD14, F7DG85_MONDO, TMEM178B, ENSMODP00000059717
Mostly uncharacterized, incl. C-terminal domain of SPAR protein, and Cellularization cleavage furrow: VSTM2L, PKDCC, KCNG3, F7EM19_MONDO, KLHDC8A, C1H10orf71, COL27A1, CRELD1, LZTS3, SIPA1L1, TOGARAM1, ARHGEF17, KBTBD12, SIPA1L2, LZTS2, LRRK1, KLHDC8B, TAFA2, TOM1L1, ENOX1, LIPN, PRR35, ARHGAP18, NAALADL2, TTC39C, RAB42, ARHGAP28, TMEM71, VWC2, CPNE6, TMEM161B, SLC2A13, INKA2, TMEM117, CCDC36, NUAK2, DRAM2, ARHGAP40, SIPA1L3, TOGARAM2
Mostly uncharacterized, incl. Cellularization cleavage furrow, and CLASP N-terminal domain: PKDCC, KCNG3, KLHDC8A, COL27A1, CRELD1, TOGARAM1, KBTBD12, SIPA1L2, LRRK1, KLHDC8B, TAFA2, PRR35, NAALADL2, TTC39C, RAB42, TMEM71, VWC2, CPNE6, TMEM161B, SLC2A13, TMEM117, CCDC36, TOGARAM2
Mixed, incl. CLASP N-terminal domain, and Zinc finger protein 750: PKDCC, KCNG3, CRELD1, TOGARAM1, SIPA1L2, LRRK1, KLHDC8B, PRR35, VWC2, CCDC36, TOGARAM2
Mixed, incl. Zinc finger protein 750, and Cellularization cleavage furrow: KCNG3, TOGARAM1, SIPA1L2, KLHDC8B, PRR35, CCDC36
NuRD complex: MTA3, GATAD2A, GATAD2B, CHD4, CHD3, MTA1
Mixed, incl. Inositol transporters, and Transmembrane protein 161A/B: KBTBD12, TAFA2, NAALADL2, TMEM161B, SLC2A13, TMEM117
Mixed, incl. C-terminal domain of SPAR protein, and Leucine zipper putative tumor suppressor: VSTM2L, F7EM19_MONDO, C1H10orf71, LZTS3, SIPA1L1, ARHGEF17, LZTS2, TOM1L1, ENOX1, LIPN, ARHGAP18, ARHGAP28, INKA2, NUAK2, DRAM2, ARHGAP40, SIPA1L3
Mostly uncharacterized, incl. Ultradian rhythm, and Target of Myb protein 1: VSTM2L, C1H10orf71, ARHGEF17, TOM1L1, ENOX1, LIPN, ARHGAP18, ARHGAP28, NUAK2, ARHGAP40, SIPA1L3
Mixed, incl. Ultradian rhythm, and Target of Myb protein 1: C1H10orf71, TOM1L1, ENOX1, LIPN, ARHGAP28, SIPA1L3
Mixed, incl. Rho guanine nucleotide exchange factor 10/17, and Dendrite self-avoidance: VSTM2L, ARHGEF17, ARHGAP18, NUAK2, ARHGAP40
Mixed, incl. Leucine zipper putative tumor suppressor, and FAM212 domain: F7EM19_MONDO, LZTS3, SIPA1L1, LZTS2, INKA2, DRAM2
Mixed, incl. Copine, and Ribonuclease H2 complex: SAMHD1, F7C3W6_MONDO, FAM181B, CAMTA2, C16orf72, F6U1D3_MONDO, ZNF219, SAAL1, RNASEH2A, SWAP70, F7BK18_MONDO, ZNF521, RNASEH2B, RUNDC3A, CPNE4, ZNF423, CMTR2, UCMA, F6QSH6_MONDO, CAPS2, PSME3IP1, CPNE2, CPNE1, CPNE9, FIBIN, ZNF536, SLC16A11, ENSMODP00000046644, CPNE7, TMEM19, ENSMODP00000058294
Mixed, incl. Copine, and Ribonuclease H2 complex: SAMHD1, F7C3W6_MONDO, CAMTA2, C16orf72, F6U1D3_MONDO, RNASEH2A, F7BK18_MONDO, RNASEH2B, CPNE4, CMTR2, F6QSH6_MONDO, PSME3IP1, CPNE2, CPNE1, ENSMODP00000046644, CPNE7, ENSMODP00000058294
Ribonuclease H2 complex, and Copine: SAMHD1, F7C3W6_MONDO, C16orf72, RNASEH2A, F7BK18_MONDO, RNASEH2B, CPNE4, F6QSH6_MONDO, CPNE1, CPNE7
Ribonuclease H2 complex, and HD domain: SAMHD1, C16orf72, RNASEH2A, F7BK18_MONDO, RNASEH2B
Mixed, incl. Cap mRNA methylation, and IPT/TIG domain: CAMTA2, F6U1D3_MONDO, CMTR2, PSME3IP1, CPNE2
Mixed, incl. RUNX2 regulates osteoblast differentiation, and RUN domain-containing protein 3A/B: FAM181B, ZNF219, SAAL1, SWAP70, ZNF521, RUNDC3A, ZNF423, UCMA, CAPS2, CPNE9, FIBIN, ZNF536, SLC16A11, TMEM19
Mixed, incl. FAM181, and Retinoic acid-responsive element binding: FAM181B, UCMA, CPNE9, FIBIN, ZNF536
Mixed, incl. RUN domain-containing protein 3A/B, and Tryptophan 5-monooxygenase activity: SAAL1, SWAP70, RUNDC3A, CAPS2, TMEM19
Mostly uncharacterized, incl. FAM227 Protein, and Nucleolar protein 4 family: TMEM232, SLC12A9, EFCAB12, CPNE3, CLSTN2, NOL4L, LOC100024645, LOC100024664, CCDC87, VXN, FAM227A, CNBD1, TMEM249, FAM227B, ENSMODP00000049175, VWCE, ENSMODP00000059833
